Organism: Sporolactobacillus inulinus CASD. Proteins placed by automatic annotation (unreviewed entries).

Sub-pathway: 2-hydroxy-3-oxobutyl phosphate from D-ribulose 5-phosphate
Step 1 of 1: 3,4-dihydroxy-2-butanone-4-phosphate synthase (EC 4.1.99.12); GTP cyclohydrolase II (EC 3.5.4.25). Genes: ribA (SINU_12940, A0A0U1QL63)
  D-ribulose 5-phosphate = (2S)-2-hydroxy-3-oxobutyl phosphate + formate + H(+) [RHEA:18457]
  GTP + 4 H2O = 2,5-diamino-6-hydroxy-4-(5-phosphoribosylamino)-pyrimidine + formate + 2 phosphate + 3 H(+) [RHEA:23704]

Sub-pathway: 5-amino-6-(D-ribitylamino)uracil from GTP
Step 2 of 4: diaminohydroxyphosphoribosylaminopyrimidine deaminase (EC 3.5.4.26); 5-amino-6-(5-phosphoribosylamino)uracil reductase (EC 1.1.1.193). Genes: SINU_12930 (A0A0U1QL98)
  2,5-diamino-6-hydroxy-4-(5-phosphoribosylamino)-pyrimidine + H2O + H(+) = 5-amino-6-(5-phospho-D-ribosylamino)uracil + NH4(+) [RHEA:21868]
  5-amino-6-(5-phospho-D-ribitylamino)uracil + NADP(+) = 5-amino-6-(5-phospho-D-ribosylamino)uracil + NADPH + H(+) [RHEA:17845]

Sub-pathway: riboflavin from 2-hydroxy-3-oxobutyl phosphate and 5-amino-6-(D-ribitylamino)uracil
Step 1 of 2: 6,7-dimethyl-8-ribityllumazine synthase (EC 2.5.1.78). Genes: ribH (SINU_12945, A0A0U1QL51)
  (2S)-2-hydroxy-3-oxobutyl phosphate + 5-amino-6-(D-ribitylamino)uracil = 6,7-dimethyl-8-(1-D-ribityl)lumazine + phosphate + 2 H2O + H(+) [RHEA:26152]

Pathway: riboflavin biosynthesis (cofactor biosynthesis) in Sporolactobacillus inulinus CASD.
